MapMan bin: Cell cycle organisation > organelle division > mitochondrion and peroxisome division > DRP3-recruiting factor (FIS1)
Species: Brassica rapa
Database: MapMan bin assignment (PLAZA 5.0)
Identifier: 13.6.2.2
Parent bin: Cell cycle organisation > organelle division > mitochondrion and peroxisome division

Genes assigned to this bin (4):
BraA02t05131Z BraA04t17580Z BraA09t40454Z BraA10t44607Z
